# External stimuli response > temperature > cold response > ICE-CBF cold acclimation transcriptional cascade > transcription factor (ICE1/2)

Organism: Solanum lycopersicum
Source: MapMan bin assignment (MapMan store resource 539)

Genes assigned to this bin (2):
- ICE1a (transcription factor ICE1-like)
- LOC101266110 (transcription factor ICE1)

Identifier: 26.4.3.4.1
Parent bin: External stimuli response > temperature > cold response > ICE-CBF cold acclimation transcriptional cascade
